L-glutamate biosynthesis via GLT pathway in Aspergillus niger CBS 513.88

Class: Amino-acid biosynthesis. Proteins placed by automatic annotation (unreviewed entries).

Sub-pathway: L-glutamate from 2-oxoglutarate and L-glutamine (NAD(+) route)
Step 1 of 1: glutamate synthase (NADH) (EC 1.4.1.14). Genes: An07g09920 (A2QPM1)
  2 L-glutamate + NAD(+) = L-glutamine + 2-oxoglutarate + NADH + H(+) [RHEA:13753]
